CRTC2: predicted functional interactions
Reactome functional interaction network. Organism: Homo sapiens.

CRTC2 has a predicted functional interaction (classifier score) with ATF6 (0.91), CRTC1 (0.90), CRTC3 (0.90), ITPR1 (0.92), PPP3CA (0.93).